# signaling pathway pertinent to the brain and nervous system

Organism: Canis lupus familiaris
Source: Rat Genome Database Pathway Ontology annotations
Evidence codes: ISO sequence orthology

Those signaling pathways that are involved in or mediate the various aspects of nervous system and/or brain function.

Genes annotated directly (1):
- SRC (SRC proto-oncogene, non-receptor tyrosine kinase): ISO PMID:16600505

Further genes annotated to more specific terms (232):
DOK7 CNGA3 RAP1A GNB1 RHO GLRA1 SNX13 USH2A CHRNA2 GRK4 CRKL CNGA1 USH1G CHRNA4 PANX2 ITGA3 SNAP91 STXBP1 BDNF GLRB AGT GRK5 LRPAP1 VLDLR NCK2
PTPRQ RGS9BP MAP2K7 KCNJ4 PDE6A AP2A2 RAPGEF1 SLC17A8 GUCY2D PAFAH1B3 GRK6 KNG1 GNAI1 GRK1 PRCP CNGB3 CHRNB3 CHRNA10 A2M GRIN3B FYN PPP3CB GNGT1 LOC607881 SH3GL2
GRIN2A CHRNE MYO7A CDH23 PCDH15 GSK3B EPN1 NCOA6 KCNJ2 CDK5R1 TIAM1 PRKACB SYNJ1 MAP3K11 CLTA AKT1 GNAL ESPN AP2M1 FRS2 PAFAH1B2 RGS9 PIK3R1 CHRND HSPA8
WHRN ARHGEF2 GNAT2 PPP1CA PDE6G GNGT2 PDE6C ADCY2 GNA14 PIK3CA ADGRV1 PPP2CB SH3GL1 F12 CHRM5 BDKRB1 HTR7 RGS2 PDE6H ACTB AP2A1 RGS4 SLC24A1 OTOF KCND1
PPP2R5D CHRM1 RAPSN ITGB1 PPP3CC LRP4 GUCA1B GPHN XPNPEP2 GNG12 PPP3CA MAPK8 RGS7BP PDE6B RELN RCVRN GRK7 SHC1 ADRB2 CREB1 ACE GPER1 CHAT MAP1B SLC24A2
GRIN2B GRIA1 ADCY5 KCND3 SLC18A3 CHRM4 GNAS DRD5 DNM3 HTR6 GNAI2 PLS3 AP2B1 SLC5A7 CNGB1 ACTG1 CDK5 PANX1 ITSN1 MAPT PPP1R1B DNAJC6 BDKRB2 SOS1 MYO15A
DRD1 AP2S1 LRP8 KLKB1 DNM1 DRD3 MME CHRNG CHRNA5 HTR4 DAB1 PIP5K1C EGR1 PPP1CC SERPINA4 PPP1CB CHRNA1 CHRNB2 CHRNA9 PPP2CA AGRN GNAO1 CPM DRD2 RGS7
GRK3 ACHE GRIK1 GRB2 SH3GL3 PLS1 PAFAH1B1 PTPN5 ARRB2 USH1C CHRNA3 CHRNB1 SAG OPN1LW CBL KCNJ14 ARRB1 GUCA1A GRK2 MYO6 KLK1 GNAT1 GNB5 CSNK1A1 ADRB1
GUCY2F PTK2 CPN1 MYO1C CHRNA6 GRIN1 GNA11 XPNPEP1 GRIN3A PRKACA KCNJ12 DNMBP ARR3 CLTC RGS6 NTRK2 EPS15 PPP2R3A LNPEP MUSK CHRNA7 GNB3 DRD4 ESR1 CHRNB4
GNAQ OPN1SW CHRM2 CLTB MYO3A CHRM3 SERPING1

Identifier: PW:0000059
Parent terms: is a signaling pathway
Child terms with annotated genes: neuron-to-neuron signaling pathways (131); Reelin signaling pathway (32); altered signaling pathway pertinent to the brain and nervous system (11); thyroid hormone signaling pathway (1); neurotrophic factor signaling pathway (8); sensory system signaling pathway (71)
